FAD biosynthesis in Janthinobacterium agaricidamnosum NBRC 102515 = DSM 9628

Class: Cofactor biosynthesis. Proteins placed by automatic annotation (unreviewed entries).

Sub-pathway: FAD from FMN
Step 1 of 1: FAD synthase (EC 2.7.7.2); riboflavin kinase (EC 2.7.1.26). Genes: ribF (GJA_1180, W0V3A5)
  FMN + ATP + H(+) = FAD + diphosphate [RHEA:17237]
  riboflavin + ATP = FMN + ADP + H(+) [RHEA:14357]
